Organism: Streptomyces hundungensis. Proteins placed by automatic annotation (unreviewed entries).

Member: 2-phospho-L-lactate transferase (EC 2.7.8.28). Genes: cofD (DWB77_04647, A0A387HIF8)
  enolpyruvoyl-2-diphospho-5'-guanosine + 7,8-didemethyl-8-hydroxy-5-deazariboflavin = dehydro coenzyme F420-0 + GMP + H(+) [RHEA:27510]
Member: phosphoenolpyruvate guanylyltransferase (EC 2.7.7.105). Genes: cofC_2 (DWB77_02325, A0A387H9X9)
  phosphoenolpyruvate + GTP + H(+) = enolpyruvoyl-2-diphospho-5'-guanosine + diphosphate [RHEA:30519]
Member: coenzyme F420-0:L-glutamate ligase (EC 6.3.2.31); coenzyme F420-1:gamma-L-glutamate ligase (EC 6.3.2.34); dehydro coenzyme F420 reductase (EC 1.3.8.17). Genes: fbiB_2 (DWB77_04646, A0A387HNL8)
  oxidized coenzyme F420-0 + GTP + L-glutamate = oxidized coenzyme F420-1 + GDP + phosphate + H(+) [RHEA:30555]
  oxidized coenzyme F420-1 + GTP + L-glutamate = oxidized coenzyme F420-2 + GDP + phosphate + H(+) [RHEA:30523]
  oxidized coenzyme F420-0 + FMN + H(+) = dehydro coenzyme F420-0 + FMNH2 [RHEA:60360]

Pathway: coenzyme F420 biosynthesis (cofactor biosynthesis) in Streptomyces hundungensis.
